Pathway: Cysteine and methionine metabolism - Pestalotiopsis fici
KEGG pathway pfy00270
Organism: Pestalotiopsis fici (Eukaryotes > Fungi > Ascomycetes > Sordariomycetes)
Genes are placed on KEGG's reference pathway by orthology. The organism may not use every step.
Class: Metabolism > Amino acid metabolism

Methionine biosynthesis, aspartate => homoserine => methionine (module M00017, complete in this genome)
(1) L-Aspartate => 4-Phospho-L-aspartate. ATP + L-Aspartate <=> ADP + 4-Phospho-L-aspartate (R00480, EC 2.7.2.4). Catalysed by aspartate kinase: PFICI_07891.
(2) 4-Phospho-L-aspartate => L-Aspartate 4-semialdehyde. L-Aspartate 4-semialdehyde + Orthophosphate + NADP+ <=> 4-Phospho-L-aspartate + NADPH + H+ (R02291, EC 1.2.1.11). Catalysed by aspartate-semialdehyde dehydrogenase: PFICI_10130.
(3) L-Aspartate 4-semialdehyde <=> L-Homoserine. L-Homoserine + NAD+ <=> L-Aspartate 4-semialdehyde + NADH + H+ (R01773, EC 1.1.1.3). Catalysed by homoserine dehydrogenase: PFICI_14172. Alternatively: L-Homoserine + NADP+ <=> L-Aspartate 4-semialdehyde + NADPH + H+ (R01775, EC 1.1.1.3). Catalysed by homoserine dehydrogenase: PFICI_14172.
(4) L-Homoserine <=> O-Succinyl-L-homoserine. Succinyl-CoA + L-Homoserine <=> CoA + O-Succinyl-L-homoserine (R01777, EC 2.3.1.46). Catalysed by homoserine O-acetyltransferase/O-succinyltransferase: PFICI_04641.
(5) O-Succinyl-L-homoserine => L-Cystathionine. O-Succinyl-L-homoserine + L-Cysteine <=> L-Cystathionine + Succinate (R03260, EC 2.5.1.48). Catalysed by cystathionine gamma-synthase: PFICI_01107, PFICI_03498.
(6) From the product of step 3: L-Homoserine => O-Phospho-L-homoserine. ATP + L-Homoserine <=> ADP + O-Phospho-L-homoserine (R01771, EC 2.7.1.39). Catalysed by homoserine kinase: PFICI_07293.
(7) O-Phospho-L-homoserine => L-Cystathionine. Reaction R13363. No gene is listed for this step.
(8) L-Cystathionine => L-Homocysteine. L-Cystathionine + H2O <=> L-Homocysteine + Ammonia + Pyruvate (R01286, EC 4.4.1.13). Catalysed by cysteine-S-conjugate beta-lyase: PFICI_05181.
(9) L-Homocysteine => L-Methionine. 5-Methyltetrahydropteroyltri-L-glutamate + L-Homocysteine <=> Tetrahydropteroyltri-L-glutamate + L-Methionine (R04405, EC 2.1.1.14). Catalysed by 5-methyltetrahydropteroyltriglutamate--homocysteine methyltransferase: PFICI_08552.

Methionine salvage pathway (module M00034, complete in this genome)
(1) L-Methionine => S-Adenosyl-L-methionine. Orthophosphate + Diphosphate + S-Adenosyl-L-methionine <=> ATP + L-Methionine + H2O (R00177, EC 2.5.1.6). Catalysed by S-adenosylmethionine synthetase: PFICI_01344.
(2) S-Adenosyl-L-methionine => S-Adenosylmethioninamine. S-Adenosyl-L-methionine + H+ <=> S-Adenosylmethioninamine + CO2 (R00178, EC 4.1.1.50). Catalysed by S-adenosylmethionine decarboxylase: PFICI_09642.
(3) S-Adenosylmethioninamine => 5'-Methylthioadenosine. S-Adenosylmethioninamine + Putrescine <=> 5'-Methylthioadenosine + Spermidine (R01920, EC 2.5.1.16). Catalysed by spermidine synthase: PFICI_06365.
(4) 5'-Methylthioadenosine => 5-Methylthio-D-ribose. Reaction R01401. No gene is listed for this step.
(5) 5-Methylthio-D-ribose => S-Methyl-5-thio-D-ribose 1-phosphate. Reaction R04143. No gene is listed for this step.
  Alternative to steps 4-5: 5'-Methylthioadenosine => S-Methyl-5-thio-D-ribose 1-phosphate. 5'-Methylthioadenosine + Orthophosphate <=> Adenine + S-Methyl-5-thio-D-ribose 1-phosphate (R01402, EC 2.4.2.28). Catalysed by 5'-methylthioadenosine phosphorylase: PFICI_09825.
(6) S-Methyl-5-thio-D-ribose 1-phosphate <=> S-Methyl-5-thio-D-ribulose 1-phosphate (R04420, EC 5.3.1.23). Catalysed by methylthioribose-1-phosphate isomerase: PFICI_01673.
(7) S-Methyl-5-thio-D-ribulose 1-phosphate => 2,3-Diketo-5-methylthiopentyl-1-phosphate. S-Methyl-5-thio-D-ribulose 1-phosphate <=> 2,3-Diketo-5-methylthiopentyl-1-phosphate + H2O (R07392, EC 4.2.1.109). Catalysed by methylthioribulose-1-phosphate dehydratase: PFICI_00874.
(8) 2,3-Diketo-5-methylthiopentyl-1-phosphate => 2-Hydroxy-3-keto-5-methylthiopentenyl-1-phosphate. Reaction R07393. No gene is listed for this step.
(9) 2-Hydroxy-3-keto-5-methylthiopentenyl-1-phosphate => 1,2-Dihydroxy-5-(methylthio)pent-1-en-3-one. Reaction R07394. No gene is listed for this step.
  Alternative to steps 8-9: 2,3-Diketo-5-methylthiopentyl-1-phosphate => 1,2-Dihydroxy-5-(methylthio)pent-1-en-3-one. 2,3-Diketo-5-methylthiopentyl-1-phosphate + H2O <=> 1,2-Dihydroxy-5-(methylthio)pent-1-en-3-one + Orthophosphate (R07395, EC 3.1.3.77). Catalysed by enolase-phosphatase E1: PFICI_11913.
(10) 1,2-Dihydroxy-5-(methylthio)pent-1-en-3-one => 4-Methylthio-2-oxobutanoic acid. 1,2-Dihydroxy-5-(methylthio)pent-1-en-3-one + Oxygen <=> 4-Methylthio-2-oxobutanoic acid + Formate (R07364, EC 1.13.11.54). Catalysed by 1,2-dihydroxy-3-keto-5-methylthiopentene dioxygenase: PFICI_12623.
(11) 4-Methylthio-2-oxobutanoic acid => L-Methionine. Reaction R07396 or R12507. No gene is listed for this step.

Methionine degradation (module M00035, complete in this genome)
(1) L-Methionine => S-Adenosyl-L-methionine. Reaction R00177 (PFICI_01344), as in step 1 of module M00034.
(2) S-Adenosyl-L-methionine => S-Adenosyl-L-homocysteine. S-Adenosyl-L-methionine + DNA cytosine <=> S-Adenosyl-L-homocysteine + 5-Methylcytosine in DNA (R04858, EC 2.1.1.37). Catalysed by DNA (cytosine-5)-methyltransferase 1: PFICI_08429, PFICI_10523, PFICI_12535.
(3) S-Adenosyl-L-homocysteine => L-Homocysteine. S-Adenosyl-L-homocysteine + H2O <=> Adenosine + L-Homocysteine (R00192, EC 3.13.2.1). Catalysed by adenosylhomocysteinase: PFICI_15379.
(4) L-Serine + L-Homocysteine => L-Cystathionine. L-Serine + L-Homocysteine <=> L-Cystathionine + H2O (R01290, EC 4.2.1.22). Catalysed by cystathionine beta-synthase: PFICI_07964.

Further reactions
  L-Cystathionine <=> L-Cysteine. L-Cystathionine + H2O <=> L-Cysteine + Ammonia + 2-Oxobutanoate (R01001, EC 4.4.1.1). Catalysed by cystathionine gamma-lyase: PFICI_01172.
  O-Acetyl-L-serine + Hydrogen sulfide => L-Cysteine. O-Acetyl-L-serine + Hydrogen sulfide <=> L-Cysteine + Acetate (R00897, EC 2.5.1.47). Catalysed by cysteine synthase: PFICI_05348, PFICI_06898; O-acetylhomoserine/O-acetylserine sulfhydrylase: PFICI_11405.
  4-Methylthio-2-oxobutanoic acid => L-Methionine. L-Methionine + H2O + Oxygen <=> 4-Methylthio-2-oxobutanoic acid + Ammonia + Hydrogen peroxide (R00648, EC 1.4.3.2). Catalysed by L-amino-acid oxidase: PFICI_00965, PFICI_07966.
  5'-Methylthioadenosine => 5'-S-Methyl-5'-thioinosine. 5'-Methylthioadenosine + H2O <=> 5'-S-Methyl-5'-thioinosine + Ammonia (R09660, EC 3.5.4.31). Catalysed by 5-methylthioadenosine/S-adenosylhomocysteine deaminase: PFICI_02002.
  1,2-Dihydroxy-5-(methylthio)pent-1-en-3-one => 3-(Methylthio)propanoate. 1,2-Dihydroxy-5-(methylthio)pent-1-en-3-one + Oxygen <=> 3-(Methylthio)propanoate + Formate + CO (R07363, EC 1.13.11.53). Catalysed by 1,2-dihydroxy-3-keto-5-methylthiopentene dioxygenase: PFICI_12623.
  L-Homocysteine => L-Methionine. S-Methyl-L-methionine + L-Homocysteine <=> 2 L-Methionine (R11063, EC 2.1.1.10). Catalysed by homocysteine S-methyltransferase: PFICI_04197.
  S-Inosyl-L-homocysteine => S-Adenosyl-L-homocysteine. S-Adenosyl-L-homocysteine + H2O <=> S-Inosyl-L-homocysteine + Ammonia (R00193, EC 3.5.4.28). Catalysed by 5-methylthioadenosine/S-adenosylhomocysteine deaminase: PFICI_02002.
  L-Homoserine => O-Acetyl-L-homoserine. Acetyl-CoA + L-Homoserine <=> CoA + O-Acetyl-L-homoserine (R01776, EC 2.3.1.31). Catalysed by homoserine O-acetyltransferase/O-succinyltransferase: PFICI_04641.
  O-Acetyl-L-homoserine => L-Homocysteine. O-Acetyl-L-homoserine + Thiosulfate + Thioredoxin + H+ <=> L-Homocysteine + Sulfite + Thioredoxin disulfide + Acetate (R02026). Catalysed by cystathionine gamma-synthase: PFICI_01107, PFICI_03498.
  O-Acetyl-L-homoserine => L-Cystathionine. O-Acetyl-L-homoserine + L-Cysteine <=> L-Cystathionine + Acetate (R03217, EC 2.5.1.48). Catalysed by cystathionine gamma-synthase: PFICI_01107, PFICI_03498.
  O-Succinyl-L-homoserine => 2-Oxobutanoate. O-Succinyl-L-homoserine + H2O <=> 2-Oxobutanoate + Succinate + Ammonia (R00999, EC 2.5.1.48). Catalysed by cystathionine gamma-synthase: PFICI_01107, PFICI_03498.
  2-Oxobutanoate <=> (S)-2-Aminobutanoate. (S)-2-Aminobutanoate + 2-Oxoglutarate <=> 2-Oxobutanoate + L-Glutamate (R10991, EC 2.6.1.42). Catalysed by branched-chain amino acid aminotransferase: PFICI_01041, PFICI_01609, PFICI_02558, PFICI_10311, PFICI_13356.
  (S)-2-Aminobutanoate => gamma-L-Glutamyl-L-2-aminobutyrate. ATP + L-Glutamate + (S)-2-Aminobutanoate <=> ADP + Orthophosphate + gamma-L-Glutamyl-L-2-aminobutyrate (R10993, EC 6.3.2.2). Catalysed by glutamate---cysteine ligase catalytic subunit: PFICI_13401; glutamate---cysteine ligase regulatory subunit: PFICI_07222.
  gamma-L-Glutamyl-L-2-aminobutyrate => Ophthalmate. ATP + gamma-L-Glutamyl-L-2-aminobutyrate + Glycine <=> ADP + Orthophosphate + Ophthalmate (R10994, EC 6.3.2.3). Catalysed by glutathione synthase: PFICI_11507, PFICI_13470.
  O-Succinyl-L-homoserine => L-Homocysteine. O-Succinyl-L-homoserine + Hydrogen sulfide <=> L-Homocysteine + Succinate (R01288, EC 2.5.1.48). Catalysed by cystathionine gamma-synthase: PFICI_01107, PFICI_03498.
  L-Cysteine <=> Pyruvate. L-Cysteine + H2O <=> Hydrogen sulfide + Pyruvate + Ammonia (R00782, EC 4.4.1.1, 4.4.1.13). Catalysed by cystathionine gamma-lyase: PFICI_01172; cysteine-S-conjugate beta-lyase: PFICI_05181.
  L-Cysteine => 3-Sulfino-L-alanine. L-Cysteine + Oxygen <=> 3-Sulfino-L-alanine (R00893, EC 1.13.11.20). Catalysed by cysteine dioxygenase: PFICI_04865, PFICI_05100.
  3-Sulfino-L-alanine => 3-Sulfinylpyruvate. 3-Sulfino-L-alanine + 2-Oxoglutarate <=> 3-Sulfinylpyruvate + L-Glutamate (R02619, EC 2.6.1.1). Catalysed by aspartate aminotransferase, cytoplasmic: PFICI_11932, PFICI_11952, PFICI_12893; aspartate aminotransferase, mitochondrial: PFICI_08398.
  Mercaptopyruvate => Pyruvate. Mercaptopyruvate + Thioredoxin <=> Hydrogen sulfide + Pyruvate + Thioredoxin disulfide (R03105, EC 2.8.1.2). Catalysed by thiosulfate/3-mercaptopyruvate sulfurtransferase: PFICI_06824.
  L-Cysteine <=> Mercaptopyruvate. L-Cysteine + 2-Oxoglutarate <=> Mercaptopyruvate + Glutamate (R00896, EC 2.6.1.1). Catalysed by aspartate aminotransferase, cytoplasmic: PFICI_11932, PFICI_11952, PFICI_12893; aspartate aminotransferase, mitochondrial: PFICI_08398.
  L-Cysteate <=> 3-Sulfopyruvate. L-Cysteate + 2-Oxoglutarate <=> 3-Sulfopyruvate + L-Glutamate (R02433, EC 2.6.1.1). Catalysed by aspartate aminotransferase, cytoplasmic: PFICI_11932, PFICI_11952, PFICI_12893; aspartate aminotransferase, mitochondrial: PFICI_08398.
  L-Cystine => Thiocysteine. L-Cystine + H2O <=> Pyruvate + Ammonia + Thiocysteine (R02408, EC 4.4.1.1, 4.4.1.13). Catalysed by cystathionine gamma-lyase: PFICI_01172; cysteine-S-conjugate beta-lyase: PFICI_05181.
  L-Serine => Dehydroalanine. L-Serine <=> Dehydroalanine + H2O (R00590, EC 4.3.1.17). Catalysed by L-serine/L-threonine ammonia-lyase: PFICI_12077.
  O-Phospho-L-serine <=> 3-Phosphonooxypyruvate. O-Phospho-L-serine + 2-Oxoglutarate <=> 3-Phosphonooxypyruvate + L-Glutamate (R04173, EC 2.6.1.52). Catalysed by phosphoserine aminotransferase: PFICI_11025.
  3-Phosphonooxypyruvate <=> 3-Phospho-D-glycerate. 3-Phospho-D-glycerate + NAD+ <=> 3-Phosphonooxypyruvate + NADH + H+ (R01513, EC 1.1.1.95). Catalysed by D-3-phosphoglycerate dehydrogenase / 2-oxoglutarate reductase: PFICI_00968, PFICI_12099, PFICI_13974.
  O-Phospho-L-serine => L-Cysteine. O-Phospho-L-serine + Hydrogen sulfide <=> L-Cysteine + Orthophosphate (R07274, EC 2.5.1.47). Catalysed by cysteine synthase: PFICI_05348, PFICI_06898.
  1-Aminocyclopropane-1-carboxylate => 2-Oxobutanoate. 1-Aminocyclopropane-1-carboxylate + H2O <=> 2-Oxobutanoate + Ammonia (R00997, EC 3.5.99.7). Catalysed by 1-aminocyclopropane-1-carboxylate deaminase: PFICI_13740.
  L-Methionine S-oxide => L-Methionine. L-Methionine + Thioredoxin disulfide + H2O <=> L-Methionine S-oxide + Thioredoxin (R02025, EC 1.8.4.14). Catalysed by L-methionine (R)-S-oxide reductase: PFICI_06363.
  (2R)-3-Sulfolactate <=> 3-Sulfopyruvate. (2R)-3-Sulfolactate + NAD+ <=> 3-Sulfopyruvate + NADH + H+ (R07136, EC 1.1.1.37). Catalysed by malate dehydrogenase: PFICI_00108, PFICI_03757, PFICI_05298.

Other genes on the map
  PFICI_00876: hypothetical protein [K00838; EC 2.6.1.57, 2.6.1.39, 2.6.1.27, 2.6.1.5]
  PFICI_05473: hypothetical protein [K00838; EC 2.6.1.57, 2.6.1.39, 2.6.1.27, 2.6.1.5]
  PFICI_07657: hypothetical protein [K00838; EC 2.6.1.57, 2.6.1.39, 2.6.1.27, 2.6.1.5]
  PFICI_08638: hypothetical protein [K00838; EC 2.6.1.57, 2.6.1.39, 2.6.1.27, 2.6.1.5]

Modules complete in this genome
  Methionine degradation (M00035)
  Methionine salvage pathway (M00034)
  Cysteine biosynthesis, homocysteine + serine => cysteine (M00338)
  Methionine biosynthesis, aspartate => homoserine => methionine (M00017)
